Fatty Acid Degradation in Mucilaginibacter paludis DSM 18603
Subsystem of EMBL GEMs Mucilaginibacter paludis DSM 18603, a genome-scale metabolic model of Mucilaginibacter paludis DSM 18603. It holds 3 reactions and 4 genes.
The model file names no subsystems; reactions are grouped by the subsystem or pathway that their identifiers have in BiGG, VMH, KEGG or MetaCyc, so a group may be only a fragment of its pathway.

1. Acyl-CoA dehydrogenase (butanoyl-CoA), EC 1.3.99.2
   Crotonoyl-CoA + H+ + NADH => Butanoyl-CoA + NAD+  (cytosol)
   Genes: WP_008506388.1 or WP_008506398.1 or WP_008509236.1

2. Acyl-CoA dehydrogenase (hexanoyl-CoA), EC 1.3.1.44
   H+ + Trans-Hex-2-enoyl-CoA + NADH => Hexanoyl-CoA (n-C6:0CoA) + NAD+  (cytosol)
   Genes: WP_008506388.1 or WP_008509236.1

3. Fatty acid  CoA ligase  tetradecanoate
   ATP + CoA + Tetradecanoate (n-C14:0) => AMP + Diphosphate + Tetradecanoyl-CoA (n-C14:0CoA)  (cytosol)
   Genes: WP_008511889.1